Organism: Rubricoccus marinus. Proteins placed by automatic annotation (unreviewed entries).

Sub-pathway: L-threonine from L-aspartate
Step 1 of 5: aspartate kinase (EC 2.7.2.4); homoserine dehydrogenase (EC 1.1.1.3). Genes: BSZ36_13850 (A0A259U1X9)
  L-aspartate + ATP = 4-phospho-L-aspartate + ADP [RHEA:23776]
  L-homoserine + NADP(+) = L-aspartate 4-semialdehyde + NADPH + H(+) [RHEA:15761]
Step 3 of 5: homoserine dehydrogenase (EC 1.1.1.3). Genes: BSZ36_10240 (A0A259U063)
  L-homoserine + NADP(+) = L-aspartate 4-semialdehyde + NADPH + H(+) [RHEA:15761]

Not placed at a step:
Other members. Genes: BSZ36_05770 (A0A259TXM2)

Pathway: L-threonine biosynthesis (amino-acid biosynthesis) in Rubricoccus marinus.
